MapMan bin: Vesicle trafficking > exocytic trafficking > Exocyst complex > component EXO84
Species: Physcomitrium patens
Database: MapMan bin assignment (PLAZA 5.0)
Identifier: 22.5.1.8
Parent bin: Vesicle trafficking > exocytic trafficking > Exocyst complex

Genes assigned to this bin (7):
LOC112283680, LOC112286801, LOC112291802, LOC112292760, LOC112292876, LOC112294603, Pp3c24_8390
